AGORA2 Kocuria palustris CD07 3: Sulfur metabolism
Organism: Kocuria palustris CD07 3
5 reactions and 8 genes.
Reactions are grouped by the subsystem they have in other AGORA2 strains.

1. Sulfite reductase (ferredoxin) (FXXRDO), EC 1.8.7.1
   3 Oxidized ferredoxin + 3 H2O + Hydrogen sulfide <-> 3 Reduced ferredoxin + 2 H+ + Sulfite  (cytoplasm)
   Genes: Kocuria_palustris_CD07_3__.RAST.CDS.1974

2. Sulfate adenyltransferase (SADT2), EC 2.7.7.4
   ATP + GTP + H2O + sulfate -> 5-adenylyl sulfate(2-) + GDP + phosphate + Diphosphate  (cytoplasm)
   Genes: Kocuria_palustris_CD07_3__.RAST.CDS.1977 and Kocuria_palustris_CD07_3__.RAST.CDS.1976

3. FMN-dependent monooxygenase taurine (TFMO2)
   Reduced FMN + O2 + Taurine -> Aminoacetaldehyde + FMN + H2O + H+ + Sulfite  (cytoplasm)
   Genes: Kocuria_palustris_CD07_3__.RAST.CDS.1312

4. AMP,sulfite:thioredoxin-disulfide oxidoreductase(adenosine-5-phosphosulfate-forming) (PAAMOR), EC 1.8.4.10
   H2O + Phosphoadenosine phosphosulfate + Reduced thioredoxin -> AMP + 2 H+ + phosphate + Sulfite + Oxidized thioredoxin  (cytoplasm)
   Genes: Kocuria_palustris_CD07_3__.RAST.CDS.1975 and Kocuria_palustris_CD07_3__.RAST.CDS.1975

5. Thioredoxin reductase (EC 1.8.1.9) (TRDRr)
   H+ + NADPH + Oxidized thioredoxin <-> NADP+ + Reduced thioredoxin  (cytoplasm)
   Genes: Kocuria_palustris_CD07_3__.RAST.CDS.1412 or Kocuria_palustris_CD07_3__.RAST.CDS.61 or Kocuria_palustris_CD07_3__.RAST.CDS.1009

Genes: Kocuria_palustris_CD07_3__.RAST.CDS.1974, Kocuria_palustris_CD07_3__.RAST.CDS.1975, Kocuria_palustris_CD07_3__.RAST.CDS.1977, Kocuria_palustris_CD07_3__.RAST.CDS.1976, Kocuria_palustris_CD07_3__.RAST.CDS.1312, Kocuria_palustris_CD07_3__.RAST.CDS.1412, Kocuria_palustris_CD07_3__.RAST.CDS.61, Kocuria_palustris_CD07_3__.RAST.CDS.1009